Hopanoid biosynthesis in Roseofilum reptotaenium AO1-A

Class: Secondary metabolite biosynthesis. Proteins placed by automatic annotation (unreviewed entries).

Other members. Genes: BI308_18035 (A0A1L9QND2)
